L-isoleucine biosynthesis in Paracoccus limosus

Class: Amino-acid biosynthesis. Proteins placed by automatic annotation (unreviewed entries).

Sub-pathway: 2-oxobutanoate from L-threonine
Step 1 of 1: threonine ammonia-lyase (EC 4.3.1.19). Genes: ilvA (GL279_09960, A0A844H5R9)
  L-threonine = 2-oxobutanoate + NH4(+) [RHEA:22108]

Sub-pathway: 2-oxobutanoate from pyruvate
Step 1 of 3: (R)-citramalate synthase (EC 2.3.3.21). Genes: GL279_10115 (A0A844H5T2)
  pyruvate + acetyl-CoA + H2O = (3R)-citramalate + CoA + H(+) [RHEA:19045]

Sub-pathway: L-isoleucine from 2-oxobutanoate
Step 1 of 4: acetolactate synthase (EC 2.2.1.6). Genes: GL279_14315 (A0A844HAF4), ilvN (GL279_14320, A0A844HAM5)
  2 pyruvate + H(+) = (2S)-2-acetolactate + CO2 [RHEA:25249]
Step 2 of 4: ketol-acid reductoisomerase (NADP(+)) (EC 1.1.1.86); ketol-acid reductoisomerase [NAD(P)(+)] (EC 1.1.1.383). Genes: ilvC (GL279_10525, A0A844H2D0)
  (2R)-2,3-dihydroxy-3-methylbutanoate + NADP(+) = (2S)-2-acetolactate + NADPH + H(+) [RHEA:22068]
  (2R,3R)-2,3-dihydroxy-3-methylpentanoate + NADP(+) = (S)-2-ethyl-2-hydroxy-3-oxobutanoate + NADPH + H(+) [RHEA:13493]
Step 3 of 4: dihydroxy-acid dehydratase (EC 4.2.1.9). Genes: ilvD (GL279_00200, A0A844GWI4)
  (2R)-2,3-dihydroxy-3-methylbutanoate = 3-methyl-2-oxobutanoate + H2O [RHEA:24809]
  (2R,3R)-2,3-dihydroxy-3-methylpentanoate = (S)-3-methyl-2-oxopentanoate + H2O [RHEA:27694]
Step 4 of 4: branched-chain-amino-acid transaminase (EC 2.6.1.42). Genes: ilvE (GL279_02155, A0A844H4Z6), GL279_15720 (A0A844H8X4)
  L-leucine + 2-oxoglutarate = 4-methyl-2-oxopentanoate + L-glutamate [RHEA:18321]
  L-isoleucine + 2-oxoglutarate = (S)-3-methyl-2-oxopentanoate + L-glutamate [RHEA:24801]
  L-valine + 2-oxoglutarate = 3-methyl-2-oxobutanoate + L-glutamate [RHEA:24813]
